# Cytoskeleton organisation > microtubular network > alpha-beta-Tubulin heterodimer

Organism: Lotus japonicus
Source: MapMan bin assignment (PLAZA 5.0)

Cytoskeleton organisation > microtubular network > alpha-beta-Tubulin heterodimer > component alpha-Tubulin (5):
- Lj1g0006460
- Lj1g0026945
- Lj2g0017457
- Lj4g0001446
- Lj5g0027146

Cytoskeleton organisation > microtubular network > alpha-beta-Tubulin heterodimer > component beta-Tubulin (8):
Lj1g0005876, Lj3g0003185, Lj4g0000212, Lj4g0001302, Lj4g0005854, Lj5g0007545, Lj5g0021114, Lj6g0005712

Identifier: 20.1.1
Parent bin: Cytoskeleton organisation > microtubular network
Child terms with annotated genes: Cytoskeleton organisation > microtubular network > alpha-beta-Tubulin heterodimer > component alpha-Tubulin (5); Cytoskeleton organisation > microtubular network > alpha-beta-Tubulin heterodimer > component beta-Tubulin (8)
